# Teichoic acid biosynthesis - Ligilactobacillus acidipiscis
KEGG pathway laca00552
Organism: Ligilactobacillus acidipiscis (Prokaryotes > Bacteria > Bacilli > Ligilactobacillus)
Derived from the reference map by orthology, which does not show that the pathway is active here.
Class: Metabolism > Glycan biosynthesis and metabolism

## Reactions
- CDP-choline + (FucNAc4N)1 (GalNAc)2 (Glc)1 (Rib-ol)1 (P)1 (PP-Und)1 => (Cho)1 (FucNAc4N)1 (GalNAc)2 (Glc)1 (Rib-ol)1 (P)2 (PP-Und)1. CDP-choline + G13199 <=> CMP + G13200 (R12821, EC 2.7.8.-). Catalysed by lipopolysaccharide cholinephosphotransferase: LAC1533_2002.
- di-trans,poly-cis-Undecaprenyl diphosphate => di-trans,poly-cis-Undecaprenyl phosphate. di-trans,poly-cis-Undecaprenyl diphosphate + H2O <=> di-trans,poly-cis-Undecaprenyl phosphate + Orthophosphate (R05627, EC 3.6.1.27). Catalysed by undecaprenyl-diphosphatase: LAC1533_0548.
- UDP-N-acetyl-D-glucosamine + di-trans,poly-cis-Undecaprenyl phosphate => N-Acetyl-alpha-D-glucosaminyl-diphospho-ditrans,octacis-undecaprenol. UDP-N-acetyl-D-glucosamine + di-trans,poly-cis-Undecaprenyl phosphate <=> N-Acetyl-alpha-D-glucosaminyl-diphospho-ditrans,octacis-undecaprenol + UMP (R12859, EC 2.7.8.33). Catalysed by UDP-GlcNAc:undecaprenyl-phosphate/decaprenyl-phosphate GlcNAc-1-phosphate transferase: LAC1533_2014.
- N-Acetyl-alpha-D-glucosaminyl-diphospho-ditrans,octacis-undecaprenol + UDP-N-acetyl-D-mannosamine => N-Acetyl-beta-D-mannosaminyl-(1->4)-N-acetyl-alpha-D-glucosaminyl-diphospho-ditrans,octacis-undecaprenol. UDP-N-acetyl-D-mannosamine + N-Acetyl-alpha-D-glucosaminyl-diphospho-ditrans,octacis-undecaprenol <=> N-Acetyl-beta-D-mannosaminyl-(1->4)-N-acetyl-alpha-D-glucosaminyl-diphospho-ditrans,octacis-undecaprenol + UDP (R06129, EC 2.4.1.187). Catalysed by N-acetylglucosaminyldiphosphoundecaprenol N-acetyl-beta-D-mannosaminyltransferase: LAC1533_1720.
- N-Acetyl-beta-D-mannosaminyl-(1->4)-N-acetyl-alpha-D-glucosaminyl-diphospho-ditrans,octacis-undecaprenol + CDP-glycerol => 4-O-[(2R)-1-Glycerophospho]-N-acetyl-beta-D-mannosaminyl-(1->4)-N-acetyl-alpha-D-glucosaminyl-diphospho-ditrans,octacis-undecaprenol. CDP-glycerol + N-Acetyl-beta-D-mannosaminyl-(1->4)-N-acetyl-alpha-D-glucosaminyl-diphospho-ditrans,octacis-undecaprenol <=> CMP + 4-O-[(2R)-1-Glycerophospho]-N-acetyl-beta-D-mannosaminyl-(1->4)-N-acetyl-alpha-D-glucosaminyl-diphospho-ditrans,octacis-undecaprenol (R12860, EC 2.7.8.44). Catalysed by teichoic acid glycerol-phosphate primase: LAC1533_1167.
- Phosphatidylglycerol + Glc2-DAG => GroP-Glc2DAG. Phosphatidylglycerol + Glc2-DAG <=> 1,2-Diacyl-sn-glycerol + GroP-Glc2DAG (R12900, EC 2.7.8.20). Catalysed by lipoteichoic acid synthase: LAC1533_1578, LAC1533_0891.
- Phosphatidylglycerol + GroP-Glc2DAG => Polyglycerolphosphate lipoteichoic acid. n Phosphatidylglycerol + GroP-Glc2DAG <=> n 1,2-Diacyl-sn-glycerol + Polyglycerolphosphate lipoteichoic acid (R12901). Catalysed by lipoteichoic acid synthase: LAC1533_1578, LAC1533_0891.
- UDP-D-glucose + 1,2-Diacyl-sn-glycerol => alpha-Glc-DAG. UDP-D-glucose + 1,2-Diacyl-sn-glycerol <=> UDP + alpha-Glc-DAG (R12902, EC 2.4.1.337). Catalysed by 1,2-diacylglycerol 3-alpha-glucosyltransferase: LAC1533_1582.
- UDP-D-galactose + alpha-Glc-DAG => GalGlc-DAG. UDP-D-galactose + alpha-Glc-DAG <=> UDP + GalGlc-DAG (R12903, EC 2.4.1.-). Catalysed by 1,2-diacylglycerol-3-alpha-glucose alpha-1,2-galactosyltransferase: LAC1533_1581.
- Phosphatidylglycerol + GroP-Gal-Glc-DAG => Polyglycerolphosphate lipoteichoic acid. n Phosphatidylglycerol + GroP-Gal-Glc-DAG <=> n 1,2-Diacyl-sn-glycerol + Polyglycerolphosphate lipoteichoic acid (R12813). Catalysed by lipoteichoic acid synthase: LAC1533_1578, LAC1533_0891.

## Other genes on the map
- LAC1533_1714: Cell envelope-associated transcriptional attenuator LytR-CpsA-Psr, subfamily F2 (as in PMID19099556) [K01005; EC 2.7.8.-]
- LAC1533_0709: Cell envelope-associated transcriptional attenuator LytR-CpsA-Psr, subfamily F2 (as in PMID19099556) [K01005; EC 2.7.8.-]
- LAC1533_1962: Cell envelope-associated transcriptional attenuator LytR-CpsA-Psr, subfamily F2 (as in PMID19099556) [K01005; EC 2.7.8.-]
